One subsystem of Gut microbiome atlas model msp_0489, a genome-scale metabolic model of unclassified Blautia (metagenomic species pangenome msp_0489): 43 reactions.
The model file names no subsystems; reactions are grouped by the subsystem or pathway that their identifiers have in BiGG, VMH, KEGG or MetaCyc, so a group may be only a fragment of its pathway.

- 2 5-Aminolevulinate → 2 H2O + H+ + Porphobilinogen in the cytosol. 5-Aminolevulinate hydro-lyase(adding 5-aminolevulinate and (EC 4.2.1.24), no gene assigned.
- H2O + 4 Porphobilinogen → 4 NH3 + Hydroxymethylbilane in the cytosol. Porphobilinogen ammonia-lyase (polymerizing) (EC 2.5.1.61, 4.3.1.8), no gene assigned.
- Hydroxymethylbilane ⇌ H2O + UroporphyrinogenIII in the cytosol. Hydroxymethylbilane hydro-lyase(cyclizing) (EC 4.2.1.75), no gene assigned.
- 2 S-Adenosyl-L-methionine + UroporphyrinogenIII ⇌ 2 S-Adenosyl-homocysteine + 2 H+ + Precorrin 2 in the cytosol. S-Adenosyl-L-methionine:uroporphyrin-III C-methyltransferase (EC 2.1.1.107), no gene assigned.
- S-Adenosyl-L-methionine + H+ + Precorrin 2 ⇌ S-Adenosyl-homocysteine + Precorrin 3A in the cytosol. S-Adenosyl-L-methionine:precorrin-4 C20-methyltransferase (EC 2.1.1.130), no gene assigned.
- 2 S-Adenosyl-L-methionine + Precorrin 6B ⇌ CO2 + 2 S-Adenosyl-homocysteine + 2 H+ + Precorrin 8 in the cytosol. S-Adenosyl-L-methionine:1-precorrin-6Y C5,15-methyltransferase (EC 2.1.1.132), no gene assigned.
- S-Adenosyl-L-methionine + Precorrin 3B ⇌ S-Adenosyl-homocysteine + 2 H+ + Precorrin 4 in the cytosol. S-Adenosyl-L-methionine:precorrin-3B C17-methyltransferase (EC 2.1.1.131), no gene assigned.
- S-Adenosyl-L-methionine + Precorrin 4 ⇌ S-Adenosyl-homocysteine + H+ + Precorrin 5 in the cytosol. S-adenosyl-L-methionine:precorrin-4 C11 methyltransferase (EC 2.1.1.133), no gene assigned.
- S-Adenosyl-L-methionine + Cobalt-precorrin 3 ⇌ S-Adenosyl-homocysteine + H+ + Cobalt-precorrin 4 in the cytosol. precorrin-3B C17-methyltransferase (EC 2.1.1.131), no gene assigned.
- S-Adenosyl-L-methionine + Cobalt-precorrin 4 ⇌ S-Adenosyl-homocysteine + Cobalt-precorrin 5 in the cytosol. cobalt-precorrin-4 methyltransferase (EC 2.1.1.133), no gene assigned.
- S-Adenosyl-homocysteine + H+ + Cobalt-precorrin 6 → S-Adenosyl-L-methionine + Cobalt-precorrin 5B in the cytosol. rxn07587 (EC 2.1.1.195), no gene assigned.
- 2 S-Adenosyl-L-methionine + CoproporphyrinogenIII ⇌ 2 CO2 + 2 L-Methionine + ProtoporphyrinogenIX + 2 5'-Deoxyadenosine in the cytosol. coproporphyrinogen-III:S-adenosyl-L-methionine (EC 1.3.99.22), no gene assigned.
- S-Adenosyl-L-methionine + Cobalt-precorrin 2 ⇌ S-Adenosyl-homocysteine + Cobalt-factor III in the cytosol. S-adenosyl-L-methionine:cobalt-factor-II C20-methyltransferase (EC 2.1.1.151), no gene assigned.
- H+ + Acetaldehyde + Cobalt-precorrin 5B → H2O + Cobalt-precorrin 5 in the cytosol. rxn07586 (EC 3.7.1.12), no gene assigned.
- H+ + Precorrin 8 ⇌ Hydrogenobyrinate in the cytosol. Precorrin 8X 11,12-methylmutase (EC 5.4.1.2), no gene assigned.
- 2 H2O + 2 ATP + 2 L-Glutamine + Hydrogenobyrinate ⇌ 2 ADP + 2 Phosphate + 2 L-Glutamate + 2 H+ + Hydrogenobyrinate diamide in the cytosol. rxn06887 (EC 6.3.5.9), no gene assigned.
- 4 H2O + 4 ATP + 4 L-Glutamine + Adenosyl cobyrinate diamide ⇌ 4 ADP + 4 Phosphate + 4 L-Glutamate + 4 H+ + Adenosylcobyric acid in the cytosol. adenosylcobyric acid synthase (glutamine-hydrolysing) (EC 6.3.5.10), no gene assigned.
- ATP + L-Glutamate + H+ + tRNA-Glu → PPi + AMP + L-Glutamyl-tRNA-Glu in the cytosol. L-Glutamate:tRNA(Glu) ligase (AMP-forming) (EC 6.1.1.17, 6.1.1.24), no gene assigned.
- NADPH + H+ + L-Glutamyl-tRNA-Glu ⇌ NADP + L-Glutamate1-semialdehyde + tRNA-Glu in the cytosol. L-glutamate-semialdehyde: NADP+ (EC 1.2.1.70), no gene assigned.
- 5-Aminolevulinate ⇌ L-Glutamate1-semialdehyde in the cytosol. (S)-4-Amino-5-oxopentanoate 4,5-aminomutase (EC 5.4.3.8), no gene assigned.
- 2 H2O + 2 ATP + 2 L-Glutamine + Cobyrinate ⇌ 2 ADP + 2 Phosphate + 2 L-Glutamate + 2 H+ + Cob(II)yrinate diamide in the cytosol. rxn06979 (EC 6.3.1.-), no gene assigned.
- FMNH2 + 2 Cob(II)yrinate diamide → FMN + 2 H+ + 2 Cob(I)yrinate diamide in the cytosol. cob(II)yrinic acid-a,c-diamide:FMN oxidoreductase (EC 1.16.8.1), no gene assigned.
- ATP + (R)-1-Aminopropan-2-yl phosphate + Adenosylcobyric acid ⇌ ADP + Phosphate + 2 H+ + Adenosyl cobinamide phosphate in the cytosol. adenosylcobyric acid:(R)-1-aminopropan-2-yl phosphate ligase (EC 6.3.1.10), no gene assigned.
- ADP + H+ + Adenosyl cobinamide phosphate → ATP + Adenosyl cobinamide in the cytosol. Adenosyl cobinamide kinase (EC 2.7.1.156), no gene assigned.
- Triphosphate + Adenosyl cobinamide → ATP + Cobinamide in the cytosol. ATP:cobinamide Cobeta-adenosyltransferase (EC 2.5.1.17), no gene assigned.
- ADP + Phosphate + H+ + Adenosyl cobinamide → ATP + 1-Aminopropan-2-ol + Adenosylcobyric acid in the cytosol. adenosylcobyric acid:(R)-1-aminopropan-2-ol ligase (ADP-forming) (EC 6.3.1.10), no gene assigned.
- GTP + H+ + Adenosyl cobinamide phosphate ⇌ PPi + Adenosylcobinamide-GDP in the cytosol. Adenosyl cobinamide phosphate guanyltransferase (EC 2.7.7.62), no gene assigned.
- alpha-Ribazole + Adenosylcobinamide-GDP ⇌ GMP + Calomide in the cytosol. Adenosylcobalamin 5'-phosphate synthase (EC 2.7.8.26), no gene assigned.
- ATP + Cbl ⇌ Calomide + Triphosphate in the cytosol. cob(I)alamin adenosyltransferase (EC 2.5.1.17), no gene assigned.
- Triphosphate + Adenosyl cobyrinate diamide → ATP + Cob(I)yrinate diamide in the cytosol. ATP:cob(I)yrinic acid-a,c-diamide Cobeta-adenosyltransferase (EC 2.5.1.17), no gene assigned.
- GDP + H+ + Adenosyl cobinamide phosphate → GTP + Adenosyl cobinamide in the cytosol. rxn04413 (EC 2.7.1.156), no gene assigned.
- 4 H+ + UroporphyrinogenIII ⇌ 4 CO2 + CoproporphyrinogenIII in the cytosol. Uroporphyrinogen-III carboxy-lyase (EC 4.1.1.37), no gene assigned.
- 2 H+ + Siroheme → Sirohydrochlorin + Fe2+ in the cytosol. S-Adenosyl-L-methionine:uroporphyrin-III C-methyltransferase (EC 4.99.1.4), no gene assigned.
- NADH + H+ + Sirohydrochlorin → NAD + Precorrin 2 in the cytosol. S-Adenosyl-L-methionine:uroporphyrin-III C-methyltransferase (EC 1.3.1.76, 2.1.1.107), no gene assigned.
- Protoporphyrin + Fe2+ → Heme + 2 H+ in the cytosol. Protoporphyrin ferro-lyase (EC 4.99.1.1), no gene assigned.
- Nicotinate ribonucleotide + Dimethylbenzimidazole ⇌ H+ + Niacin + alpha-Ribazole 5'-phosphate in the cytosol. Nicotinate-nucleotide:dimethylbenzimidazole (EC 2.4.2.21), no gene assigned.
- H2O + alpha-Ribazole 5'-phosphate → Phosphate + H+ + alpha-Ribazole in the cytosol. alpha-ribazole 5-phosphate phosphatase (EC 3.1.3.73), no gene assigned.
- 4 H+ + UroporphyrinogenI ⇌ 4 CO2 + CoproporphyrinogenI in the cytosol. Uroporphyrinogen I carboxy-lyase (EC 4.1.1.37), no gene assigned.
- NADP + Precorrin 6B ⇌ NADPH + H+ + Precorrin 6A in the cytosol. precorrin-6Y:NADP+ oxidoreductase (EC 1.3.1.54), no gene assigned.
- Cobalt-precorrin 2 → 2 H+ + Co2+ + Sirohydrochlorin in the cytosol. sirohydrochlorin cobalt-lyase (EC 4.99.1.3), no gene assigned.
- NADPH + H+ + Cobalt-precorrin 6 ⇌ NADP + Cobalt-precorrin 6B in the cytosol. precorrin-6A reductase (EC 1.3.1.54), no gene assigned.
- Cobalt-precorrin 8 ⇌ Cobyrinate in the cytosol. precorrin-8X methylmutase (EC 5.4.1.2), no gene assigned.
- H+ + L-Threonine phosphate → CO2 + (R)-1-Aminopropan-2-yl phosphate in the cytosol. L-threonine-O-3-phosphate carboxy-lyase (EC 4.1.1.81), no gene assigned.

Subsystem: Porphyrin and chlorophyll metabolism